One subsystem of EMBL GEMs Thermoactinomyces daqus H 18, a genome-scale metabolic model of Thermoactinomyces daqus H 18: 11 reactions and 10 genes.
The model file names no subsystems; reactions are grouped by the subsystem or pathway that their identifiers have in BiGG, VMH, KEGG or MetaCyc, so a group may be only a fragment of its pathway.

- H2O + NAD+ + Propanal → 2 H+ + NADH + Propionate (n-C3:0) in the cytosol. Aldehyde dehydrogenase  propanal  NAD, encoded by WP_033100857.1 or WP_033102432.1.
- H2O + NAD+ + Aminoacetaldehyde → Glycine + H+ + NADH in the cytosol. Aldehyde dehydrogenase  aminoacetaldehyde  NAD, encoded by WP_033100857.1 or WP_033102432.1.
- H2O + NAD+ + Hexanal → 2 H+ + Hexanoate (n-C6:0) + NADH in the cytosol. Aldehyde dehydrogenase  hexanal  NAD (EC 1.2.1.3, 1.2.1.36, 1.2.1.48), encoded by WP_033100857.1 or WP_033102432.1.
- L-Arabinose + H+ + NADPH ⇌ NADP+ + L Arabinitol in the cytosol. Arabinose reductase (EC 1.1.1.2, 1.1.1.21), encoded by WP_033101790.1.
- H2O + Formamide → Formate + Ammonium in the cytosol. FORAMD (EC 3.5.1.49), no gene assigned.
- 2 Glyoxylate + H+ → CO2 + 2 Hydroxy 3 oxopropanoate in the cytosol. Glyoxalate carboligase (EC 4.1.1.47), encoded by WP_033101083.1.
- (R)-Glycerate + NAD+ ⇌ H+ + NADH + 2 Hydroxy 3 oxopropanoate in the cytosol. 2 hydroxy 3 oxopropionate reductase  NAD (EC 1.1.1, 1.1.1.60), encoded by WP_052154387.1.
- ATP + D Gluconate → 6-Phospho-D-gluconate + ADP + H+ in the cytosol. Gluconokinase (EC 2.7.1.12), encoded by WP_033101575.1.
- 2-Methylcitrate ⇌ Methylisocitrate in the cytosol. Methyl cis aconitase, no gene assigned.
- H2O + Salicin 6-phosphate → D-Glucose 6-phosphate + 2 Hydroxymethyl phenol in the cytosol. Salicin 6 phosphate glucohydrolase (EC 3.2.1.86), encoded by WP_033101398.1.
- FADH2 [cytosol] + 2 H+ [extracellular space] + Menaquinone 7 [cytosol] → FAD [cytosol] + 2 H+ [cytosol] + Menaquinol 7 [cytosol]. Succinate dehydrogenase, encoded by WP_033102115.1 and WP_033102116.1 and WP_033102117.1.

Subsystem: Carbohydrates and related molecules